Pentose and glucuronate interconversion in Calidithermus roseus

Class: Carbohydrate metabolism. Proteins placed by automatic annotation (unreviewed entries).

Member: glucuronate isomerase (EC 5.3.1.12). Genes: uxaC (Mrose_02432, A0A399EJS1)
  D-glucuronate = D-fructuronate [RHEA:13049]
